L-homocysteine biosynthesis in Acinetobacter qingfengensis

Class: Amino-acid biosynthesis. Proteins placed by automatic annotation (unreviewed entries).

Sub-pathway: L-homocysteine from S-adenosyl-L-homocysteine
Step 1 of 1: adenosylhomocysteinase (EC 3.13.2.1). Genes: ahcY (BJI46_11920, A0A1E7RBS2)
  S-adenosyl-L-homocysteine + H2O = L-homocysteine + adenosine [RHEA:21708]
